Organism: Physcomitrium patens
Source: MapMan bin assignment (MapMan store resource 542)

Genes assigned to this bin (3):
- pp3c12_17690v3.1
- pp3c10_17640v3.1
- pp3c3_26020v3.1

MapMan bin: RNA processing > pre-RNA splicing > U2-type-intron-specific major spliceosome > U1/U2/U4/U5-associated Sm accessory ribonucleoprotein complex > component Sm-D2
Identifier: 16.1.1.6.3
Parent bin: RNA processing > pre-RNA splicing > U2-type-intron-specific major spliceosome > U1/U2/U4/U5-associated Sm accessory ribonucleoprotein complex
